Coenzyme metabolism > tetrahydrofolate metabolism > bifunctional dihydropterin diphosphokinase and dihydropteroate synthase
Solanum lycopersicum, MapMan bin assignment (MapMan store resource 539)

Identifier: 7.5.3
Parent bin: Coenzyme metabolism > tetrahydrofolate metabolism

Genes assigned to this bin (1):
- Solyc05g012090
